EMBL GEMs Dysgonomonas macrotermitis DSM 27370: Anaplerotic Reactions
Organism: Dysgonomonas macrotermitis DSM 27370
4 reactions and 4 genes.
The model file names no subsystems; reactions are grouped by the subsystem or pathway that their identifiers have in BiGG, VMH, KEGG or MetaCyc, so a group may be only a fragment of its pathway.

1. Malic enzyme (NADP), EC 1.1.1.40
   L-Malate + NADP+ -> CO2 + NADPH + Pyruvate  (cytosol)
   Genes: WP_062181246.1

2. Inorganic diphosphatase, EC 3.6.1.1
   H2O + Diphosphate -> H+ + 2 Phosphate  (cytosol)
   Genes: WP_062175555.1 or WP_062176572.1

3. Inorganic triphosphatase, EC 3.6.1.25
   H2O + Inorganic triphosphate -> H+ + Phosphate + Diphosphate  (cytosol)
   Genes: WP_062175555.1 or WP_062176572.1

4. Phosphoenolpyruvate carboxylase, EC 4.1.1.31
   CO2 + H2O + Phosphoenolpyruvate -> H+ + Oxaloacetate + Phosphate  (cytosol)
   Genes: WP_062178360.1

Genes: WP_062181246.1, WP_062175555.1, WP_062176572.1, WP_062178360.1